Organism: Solanum lycopersicum
Source: MapMan bin assignment (MapMan store resource 539)

Methylated binding component SUVH1/3 (2):
LOC101258606, Solyc09g082050

Chaperone component DNAJ1/2 (5):
LOC101266383 Solyc04g076270 Solyc07g007230 Solyc01g105780 LOC138339660

MapMan bin: Chromatin organisation > DNA methylation > RNA-directed DNA methylation (RdDM) pathway > downstream SUVH-DNAJ methylation reader complex
Identifier: 12.5.1.16
Parent bin: Chromatin organisation > DNA methylation > RNA-directed DNA methylation (RdDM) pathway
Child terms with annotated genes: Chromatin organisation > DNA methylation > RNA-directed DNA methylation (RdDM) pathway > downstream SUVH-DNAJ methylation reader complex > methylated DNA binding component SUVH1/3 (2); Chromatin organisation > DNA methylation > RNA-directed DNA methylation (RdDM) pathway > downstream SUVH-DNAJ methylation reader complex > chaperone component DNAJ1/2 (5)
